Organism: Oryza brachyantha

Inferred computationally, by protein orthology, from the curated rice pathway; names of forms and residue numbers follow that pathway's proteins.

Steps, following the curated links (steps without a link are placed after those that make their inputs):

Reaction 1: genistein+dimethylallyl-PP->lupiwighteone+diphosphate
genistein + DMAPP -> lupiwighteone + PPi
Compartment: cytosol
Where:
  DMAPP = prenyl diphosphate
Followed by: step 2, step 3

Reaction 2: genistein+dimethylallyl-PP->isowighteone+diphosphate
genistein + DMAPP -> isowighteone + PPi
Compartment: cytosol
Followed by: step 3

Reaction 3: genistein+dimethylallyl-PP->wighteone+diphosphate
genistein + DMAPP -> wighteone + PPi
Compartment: cytosol

Reaction 4: 2'-hydroxygenistein+dimethylallyl-PP->luteone+diphosphate
2'-hydroxygenistein + DMAPP -> luteone + PPi
Compartment: cytosol

Reaction 5: 2'-hydroxygenistein+dimethylallyl-PP->phaseoluteone+diphosphate
2'-hydroxygenistein + DMAPP -> phaseoluteone + PPi
Compartment: cytosol

Name of the pathway: Wighteone and luteone biosynthesis
Plant Reactome R-OBR-1119472; GO: flavonoid phytoalexin biosynthetic process (GO:0009716)

Part of: Secondary metabolism